A KEGG organism pathway
Organism: Cydia strobilella (spruce-seed moth) (Eukaryotes > Animals > Insects > Lepidoptera)
Genes are placed on KEGG's reference pathway by orthology. The organism may not use every step.

Reaction sequence 1
(1) L-Glutamate => gamma-L-Glutamyl-L-cysteine. ATP + L-Glutamate + L-Cysteine <=> ADP + Orthophosphate + gamma-L-Glutamyl-L-cysteine (R00894, EC 6.3.2.2). Catalysed by glutamate---cysteine ligase catalytic subunit: Gclc (134754842); glutamate---cysteine ligase regulatory subunit: Gclm (134750824).
(2) gamma-L-Glutamyl-L-cysteine => Glutathione. ATP + gamma-L-Glutamyl-L-cysteine + Glycine <=> ADP + Orthophosphate + Glutathione (R00497, EC 6.3.2.3). Catalysed by glutathione synthase: 134750938.

Further reactions
* gamma-L-Glutamyl-L-cysteine => L-Cysteine + 5-Oxoproline. gamma-L-Glutamyl-L-cysteine <=> 5-Oxoproline + L-Cysteine (R02743, EC 4.3.2.9). Catalysed by gamma-glutamylcyclotransferase: 134756198, 134756268, 134756272.
* 5-Oxoproline => L-Glutamate. ATP + 5-Oxoproline + 2 H2O <=> ADP + Orthophosphate + L-Glutamate (R00251, EC 3.5.2.9). Catalysed by 5-oxoprolinase (ATP-hydrolysing): 134751068.
* Glutathione => Cys-Gly + L-Glutamate. Glutathione + H2O <=> Cys-Gly + L-Glutamate (R00494, EC 3.4.19.13). Catalysed by gamma-glutamyltranspeptidase / glutathione hydrolase: 134740824; gamma-glutamyltranspeptidase / glutathione hydrolase / leukotriene-C4 hydrolase: 134746039, 134746183.
* Cys-Gly => Glycine + L-Cysteine. Cys-Gly + H2O <=> L-Cysteine + Glycine (R00899, EC 3.4.11.1, 3.4.11.2). Catalysed by leucyl aminopeptidase: 134750799, Dip-B (134753130); aminopeptidase N: Apn1 (134743707), Apn4 (134743708), 134743710, 134743796, Apn2 (134743797), 134743799, 134750476; cytosol aminopeptidase: 134744968, S-Lap (134754290).
* Glutathione + L-Amino acid => (5-L-Glutamyl)-L-amino acid + Cys-Gly. Glutathione + L-Amino acid <=> Cys-Gly + (5-L-Glutamyl)-L-amino acid (R01262, EC 2.3.2.2). Catalysed by gamma-glutamyltranspeptidase / glutathione hydrolase: 134740824; gamma-glutamyltranspeptidase / glutathione hydrolase / leukotriene-C4 hydrolase: 134746039, 134746183.
* (5-L-Glutamyl)-L-amino acid <=> 5-Oxoproline + L-Amino acid (R03749, EC 4.3.2.9). Catalysed by gamma-glutamylcyclotransferase: 134756198, 134756268, 134756272.
* Glutathione => Glutathione disulfide. Insulin + 2 Glutathione <=> Reduced insulin + Glutathione disulfide (R02824, EC 1.8.4.2). Catalysed by protein-disulfide reductase (glutathione): 134755208.
* RX + Glutathione => R-S-Glutathione. RX + Glutathione <=> Halide + R-S-Glutathione (R03522, EC 2.5.1.18). Catalysed by glutathione S-transferase: 134741721, 134742524, 134742916, 134742917, 134745170, GSTo1 (134745175), GSTt1 (134746232), GSTe6 (134748736), 134749278, 134749308, 134749697, gfzf (134750128), 134750405, GSTo3 (134752173), GSTd1 (134752624), 134753228, 134753249, 134755452; prostaglandin-H2 D-isomerase / glutathione transferase: 134746509, 134746510, 134746527, 134755478.
* R-S-Glutathione => R-S-Cysteinylglycine + L-Glutamate. R-S-Glutathione + H2O <=> R-S-Cysteinylglycine + L-Glutamate (R03916, EC 2.3.2.2). Catalysed by gamma-glutamyltranspeptidase / glutathione hydrolase: 134740824; gamma-glutamyltranspeptidase / glutathione hydrolase / leukotriene-C4 hydrolase: 134746039, 134746183.
* R-S-Cysteinylglycine => S-Substituted L-cysteine + Glycine. R-S-Cysteinylglycine + H2O <=> S-Substituted L-cysteine + Glycine (R04951, EC 3.4.11.1, 3.4.11.2). Catalysed by leucyl aminopeptidase: 134750799, Dip-B; aminopeptidase N: Apn1, Apn4, 134743710, 134743796, Apn2, 134743799, 134750476; cytosol aminopeptidase: 134744968, S-Lap.
* Glutathione => Glutathione disulfide. Protein dithiol + Glutathione disulfide <=> Protein disulfide + 2 Glutathione (R03915, EC 1.8.4.2). Catalysed by protein-disulfide reductase (glutathione): 134755208.
* Glutathione <=> Cys-Gly + 5-Oxoproline (R11861, EC 4.3.2.7). Catalysed by glutathione-specific gamma-glutamylcyclotransferase: 134740468, 134741095.
* Glutathione => Glutathione disulfide. 2 Glutathione + ROOH <=> Glutathione disulfide + H2O + ROH (R12578, EC 1.11.1.27). Catalysed by peroxiredoxin 6: Prx6a (134754003).
* Spermidine => Spermine. S-Adenosylmethioninamine + Spermidine <=> 5'-Methylthioadenosine + Spermine (R02869, EC 2.5.1.22). Catalysed by spermine synthase: Sms (134743175).
* Tryparedoxin => Tryparedoxin disulfide. 2'-Deoxyribonucleoside diphosphate + Tryparedoxin disulfide + H2O <=> Ribonucleoside diphosphate + Tryparedoxin (R08363, EC 1.17.4.1). Catalysed by ribonucleoside-diphosphate reductase subunit M1: RnrL (134744661); ribonucleoside-diphosphate reductase subunit M2: RnrS (134756142).
* Trypanothione => Trypanothione disulfide. 2'-Deoxyribonucleoside diphosphate + Trypanothione disulfide + H2O <=> Ribonucleoside diphosphate + Trypanothione (R08364, EC 1.17.4.1). Catalysed by ribonucleoside-diphosphate reductase subunit M1: RnrL; ribonucleoside-diphosphate reductase subunit M2: RnrS.
* NADP+ => NADPH. Isocitrate + NADP+ <=> 2-Oxoglutarate + CO2 + NADPH + H+ (R00267, EC 1.1.1.42). Catalysed by isocitrate dehydrogenase: Idh (134742481), 134754882.
* NADP+ => NADPH. 6-Phospho-D-gluconate + NADP+ <=> D-Ribulose 5-phosphate + CO2 + NADPH + H+ (R01528, EC 1.1.1.44). Catalysed by 6-phosphogluconate dehydrogenase: Pgd (134754315).
* NADP+ => NADPH. beta-D-Glucose 6-phosphate + NADP+ <=> D-Glucono-1,5-lactone 6-phosphate + NADPH + H+ (R02736, EC 1.1.1.363, 1.1.1.49). Catalysed by glucose-6-phosphate 1-dehydrogenase: Zw (134740559).
* Putrescine => Spermidine. S-Adenosylmethioninamine + Putrescine <=> 5'-Methylthioadenosine + Spermidine (R01920, EC 2.5.1.16). Catalysed by spermidine synthase: SpdS (134743098).
* Cadaverine => Aminopropylcadaverine. S-Adenosylmethioninamine + Cadaverine <=> 5'-Methylthioadenosine + Aminopropylcadaverine (R08359, EC 2.5.1.16). Catalysed by spermidine synthase: SpdS.

This pathway is Glutathione metabolism - Cydia strobilella (spruce-seed moth).
KEGG pathway cstb00480
Class: Metabolism > Metabolism of other amino acids

Modules complete in this genome
* Glutathione biosynthesis, glutamate => glutathione (M00118)
